Organism: Selenomonas ruminantium sub lactilytica TAM6421, genome GCF_000284095.1 (Negativicutes); 21 of 21 orthologous groups of one pathway present.

- RpsA, Ribosomal protein S1 (COG0539): SELR_RS05240 (WP_080585497.1, 348 aa)
- RpsB, Ribosomal protein S2 (COG0052): SELR_RS11450 (WP_014425390.1, 238 aa)
- RpsC, Ribosomal protein S3 (COG0092): SELR_RS03620 (WP_014423841.1, 222 aa)
- RpsD, Ribosomal protein S4 or related protein (COG0522): SELR_RS03720 (WP_014423860.1, 197 aa)
- RpsE, Ribosomal protein S5 (COG0098): SELR_RS03675 (WP_014423852.1, 168 aa)
- RpsF, Ribosomal protein S6 (COG0360): SELR_RS10840 (WP_014425269.1, 95 aa)
- RpsG, Ribosomal protein S7 (COG0049): SELR_RS03570 (WP_014423831.1, 156 aa)
- RpsH, Ribosomal protein S8 (COG0096): SELR_RS03660 (WP_014423849.1, 132 aa)
- RpsI, Ribosomal protein S9 (COG0103): SELR_RS09550 (WP_014425017.1, 130 aa)
- RpsJ, Ribosomal protein S10 (COG0051): SELR_RS03585 (WP_014423834.1, 103 aa)
- RpsK, Ribosomal protein S11 (COG0100): SELR_RS03715 (WP_014423859.1, 130 aa)
- RpsL, Ribosomal protein S12 (COG0048): SELR_RS03565 (WP_014423830.1, 125 aa)
- RpsM, Ribosomal protein S13 (COG0099): SELR_RS03710 (WP_014423858.1, 122 aa)
- RpsN, Ribosomal protein S14 (COG0199): SELR_RS03655 (WP_014423848.1, 61 aa)
- RpsO, Ribosomal protein S15P/S13E (COG0184): SELR_RS07940 (WP_014424698.1, 91 aa)
- RpsP, Ribosomal protein S16 (COG0228): SELR_RS07640 (WP_014424636.1, 89 aa)
- RpsQ, Ribosomal protein S17 (COG0186): SELR_RS03635 (WP_014423844.1, 85 aa)
- RpsR, Ribosomal protein S18 (COG0238): SELR_RS10830 (WP_014425267.1, 76 aa)
- RpsS, Ribosomal protein S19 (COG0185): SELR_RS03610 (WP_014423839.1, 93 aa)
- RpsT, Ribosomal protein S20 (COG0268): SELR_RS03270 (WP_014423776.1, 88 aa)
- RpsU, Ribosomal protein S21 (COG0828): SELR_RS11105 (WP_014425320.1, 59 aa)

Pathway or system: Ribosome 30S subunit.
